5-phospho-alpha-D-ribose 1-diphosphate biosynthesis in Bifidobacterium parmae

Class: Metabolic intermediate biosynthesis. Proteins placed by automatic annotation (unreviewed entries).

Sub-pathway: 5-phospho-alpha-D-ribose 1-diphosphate from D-ribose 5-phosphate (route I)
Step 1 of 1: ribose-phosphate diphosphokinase (EC 2.7.6.1). Genes: prs (Uis4E_0299, A0A2N5J5D4)
  D-ribose 5-phosphate + ATP = 5-phospho-alpha-D-ribose 1-diphosphate + AMP + H(+) [RHEA:15609]
